Organism: Schrenkiella parvula
Source: MapMan bin assignment (PLAZA 5.0)

TATA-box-binding component (3):
Sp1g41130, Sp3g11650, Sp6g36230

Component TAF15 (1):
Sp1g37140

Component HAF/TAF1 (2):
Sp3g17140 Sp1g28210

Component TAF2 (1):
Sp5g29160

Component TAF4 (2):
Sp2g07910, Sp1g23950

Component TAF7 (1):
Sp1g40960

Component TAF8 (4):
Sp1g27050, Sp3g01240, Sp6g28520, Sp7g32130

Component TAF11 (1):
Sp7g18640

Component SPT3/TAF13 (1):
Sp1g01660

Component TAF14 (2):
Sp3g31430 Sp2g10490

MapMan bin: RNA biosynthesis > RNA polymerase II-dependent transcription > transcription co-activation > TFIId complex
Identifier: 15.3.4.2
Parent bin: RNA biosynthesis > RNA polymerase II-dependent transcription > transcription co-activation
Child terms with annotated genes: RNA biosynthesis > RNA polymerase II-dependent transcription > transcription co-activation > TFIId complex > TATA-box-binding component (3); RNA biosynthesis > RNA polymerase II-dependent transcription > transcription co-activation > TFIId complex > component TAF15 (1); RNA biosynthesis > RNA polymerase II-dependent transcription > transcription co-activation > TFIId complex > component HAF/TAF1 (2); RNA biosynthesis > RNA polymerase II-dependent transcription > transcription co-activation > TFIId complex > component TAF2 (1); RNA biosynthesis > RNA polymerase II-dependent transcription > transcription co-activation > TFIId complex > component TAF4 (2); RNA biosynthesis > RNA polymerase II-dependent transcription > transcription co-activation > TFIId complex > component TAF7 (1); RNA biosynthesis > RNA polymerase II-dependent transcription > transcription co-activation > TFIId complex > component TAF8 (4); RNA biosynthesis > RNA polymerase II-dependent transcription > transcription co-activation > TFIId complex > component TAF11 (1); RNA biosynthesis > RNA polymerase II-dependent transcription > transcription co-activation > TFIId complex > component SPT3/TAF13 (1); RNA biosynthesis > RNA polymerase II-dependent transcription > transcription co-activation > TFIId complex > component TAF14 (2)
